A KEGG organism pathway
Organism: Sporosarcina pasteurii (Prokaryotes > Bacteria > Bacilli > Sporosarcina)
Projected from a reference pathway through KEGG orthologs, so not all of it need apply to this organism.
Only part of this genome's gene assignments is listed here.

## Reactions
- L-Methionine => S-Adenosyl-L-methionine. Orthophosphate + Diphosphate + S-Adenosyl-L-methionine <=> ATP + L-Methionine + H2O (R00177, EC 2.5.1.6). Catalysed by S-adenosylmethionine synthetase: E2C16_01715.
- 3-Dehydroshikimate => 3,5-Dehydroshikimate. 3-Dehydroshikimate + NADP+ <=> 3,5-Dehydroshikimate + NADPH + H+ (R12885, EC 1.1.1.25). Catalysed by shikimate dehydrogenase: aroE (E2C16_06560).

The pathway described above: Biosynthesis of various plant secondary metabolites - Sporosarcina pasteurii
KEGG pathway spae00999
Class: Metabolism > Biosynthesis of other secondary metabolites
